One subsystem of EMBL GEMs Microvirga lotononidis WSM3557, a genome-scale metabolic model of Microvirga lotononidis WSM3557: 82 reactions and 111 genes.
The model file names no subsystems; reactions are grouped by the subsystem or pathway that their identifiers have in BiGG, VMH, KEGG or MetaCyc, so a group may be only a fragment of its pathway.

1. 2 Phosphoglycolate transport inout via proton symport
   H+ [extracellular space] + 2-Phosphoglycolate [extracellular space] <-> 2-Phosphoglycolate [cytosol] + H+ [cytosol]

2. 3  AMP transport inout via proton symport
   3'-AMP [extracellular space] + H+ [extracellular space] <-> H+ [cytosol] + 3'-AMP [cytosol]

3. 3  CMP transport in via proton symport
   3'-cmp [extracellular space] + H+ [extracellular space] <-> H+ [cytosol] + 3'-cmp [cytosol]

4. Guanosine 3  phsophate transport inout via proton symport
   3'-GMP [extracellular space] + H+ [extracellular space] <-> H+ [cytosol] + 3'-GMP [cytosol]

5. 3  UMP transport in via proton symport
   3'-UMP [extracellular space] + H+ [extracellular space] <-> H+ [cytosol] + 3'-UMP [cytosol]

6. 4-hydroxy-L-threonine transport
   4-Hydroxy-L-threonine [extracellular space] <-> 4-Hydroxy-L-threonine [periplasm]
   Genes: WP_083861409.1

7. L arabinitol transport via passive diffusion
   L Arabinitol [extracellular space] <-> L Arabinitol [cytosol]

8. L-alanine transport via ABC system
   ATP [cytosol] + H2O [cytosol] + L-Alanine [extracellular space] -> ADP [cytosol] + L-Alanine [cytosol] + H+ [cytosol] + Phosphate [cytosol]
   Genes: WP_009491509.1 and WP_009492237.1 and WP_009494112.1 and WP_009494114.1 and WP_009764466.1

9. R R  butanediol transport
   R R 2 3 Butanediol [cytosol] <-> R R 2 3 Butanediol [extracellular space]

10. Butanesulfonate transport via ABC system
   ATP [cytosol] + H2O [cytosol] + Butanesulfonate [extracellular space] -> ADP [cytosol] + H+ [cytosol] + Phosphate [cytosol] + Butanesulfonate [cytosol]
   Genes: WP_009488450.1 and WP_009489335.1 and WP_009489339.1

11. Calcium transport inout via proton antiporter
   Calcium [cytosol] + H+ [extracellular space] <-> H+ [cytosol] + Calcium [extracellular space]
   Genes: WP_009495302.1

12. Cadmium transport out via ABC system, EC 3.6.3.46
   ATP [cytosol] + Cadmium [cytosol] + H2O [cytosol] -> ADP [cytosol] + H+ [cytosol] + Phosphate [cytosol] + Cadmium [extracellular space]
   Genes: WP_009763938.1

13. Cadminum transport out via antiport
   Cadmium [cytosol] + H+ [extracellular space] + Potassium [extracellular space] -> H+ [cytosol] + Potassium [cytosol] + Cadmium [extracellular space]
   Genes: WP_009493618.1

14. Choline transport via ABC system
   ATP [cytosol] + H2O [cytosol] + Choline [extracellular space] -> ADP [cytosol] + Choline [cytosol] + H+ [cytosol] + Phosphate [cytosol]
   Genes: WP_009493594.1 and WP_009493597.1 and WP_009493598.1 and WP_009493600.1

15. Choline sulfate transport in via ABC system
   ATP [cytosol] + H2O [cytosol] + Choline sulfate [extracellular space] -> ADP [cytosol] + H+ [cytosol] + Phosphate [cytosol] + Choline sulfate [cytosol]

16. Citrate transport in via Ni complex
   Citrate [extracellular space] + H+ [extracellular space] + Nickel [extracellular space] -> Citrate [cytosol] + H+ [cytosol] + Nickel [cytosol]

17. COAt
   CoA [extracellular space] <-> CoA [cytosol]

18. Copper export via ATPase, EC 3.6.3.4
   ATP [cytosol] + Cu2+ [cytosol] + H2O [cytosol] -> ADP [cytosol] + H+ [cytosol] + Phosphate [cytosol] + Cu2+ [extracellular space]
   Genes: WP_009492198.1 or WP_083861325.1

19. Diacetyl transport out via proton antiport
   H+ [extracellular space] + Diacetyl [cytosol] -> H+ [cytosol] + Diacetyl [extracellular space]

20. Dihydroxyacetone transport via facilitated diffusion
   Dihydroxyacetone [extracellular space] <-> Dihydroxyacetone [cytosol]

21. 1-deoxy-d-xyluose transport
   1-deoxy-D-xylulose [extracellular space] <-> 1-deoxy-D-xylulose [periplasm]
   Genes: WP_083861409.1

22. Ethanolamine transport inout via proton symport
   Ethanolamine [extracellular space] + H+ [extracellular space] -> Ethanolamine [cytosol] + H+ [cytosol]
   Genes: WP_009491351.1

23. Ethanesulfonate transport via ABC system
   ATP [cytosol] + H2O [cytosol] + Ethanesulfonate [extracellular space] -> ADP [cytosol] + H+ [cytosol] + Phosphate [cytosol] + Ethanesulfonate [cytosol]
   Genes: WP_009488450.1 and WP_009489335.1 and WP_009489339.1

24. Iron (II) transport via ABC system
   ATP [cytosol] + H2O [cytosol] + Fe2+ [extracellular space] -> ADP [cytosol] + Fe2+ [cytosol] + H+ [cytosol] + Phosphate [cytosol]
   Genes: WP_009763275.1 or (WP_009492727.1 and WP_009493237.1)

25. Iron (III) transport via ABC system, EC 3.6.3.30
   ATP [cytosol] + H2O [cytosol] + Fe3+ [extracellular space] -> ADP [cytosol] + Fe3+ [cytosol] + H+ [cytosol] + Phosphate [cytosol]
   Genes: WP_009492727.1 and WP_009493237.1

26. D-fructose transport via PEP:Pyr PTS
   Phosphoenolpyruvate [cytosol] + D-Fructose [extracellular space] -> D-Fructose 1-phosphate [cytosol] + Pyruvate [cytosol]
   Genes: WP_009490752.1

27. Fumarate reversible transport via symport
   Fumarate [extracellular space] + H+ [extracellular space] <-> Fumarate [cytosol] + H+ [cytosol]
   Genes: WP_009491184.1

28. D-galactonate transport via proton symport, reversible
   D-Galactonate [extracellular space] + H+ [extracellular space] <-> D-Galactonate [cytosol] + H+ [cytosol]
   Genes: WP_009763376.1

29. D-glucose transport via ABC system, EC 3.6.3.17
   ATP [cytosol] + H2O [cytosol] + D-Glucose [extracellular space] -> ADP [cytosol] + D-Glucose [cytosol] + H+ [cytosol] + Phosphate [cytosol]
   Genes: WP_009492153.1 and WP_009764517.1 and WP_040639199.1

30. L-glutamine transport via ABC system, EC 3.6.3.21
   ATP [cytosol] + H2O [cytosol] + L-Glutamine [extracellular space] -> ADP [cytosol] + L-Glutamine [cytosol] + H+ [cytosol] + Phosphate [cytosol]
   Genes: (WP_009488391.1 and WP_009490377.1 and WP_009492210.1) or (WP_009490377.1 and WP_009490379.1 and WP_009491439.1) or (WP_009490093.1 and WP_009491439.1 and WP_009494627.1 and WP_040639372.1)

31. L-glutamate transport via ABC system, EC 3.6.3.21
   ATP [cytosol] + H2O [cytosol] + L-Glutamate [extracellular space] -> ADP [cytosol] + L-Glutamate [cytosol] + H+ [cytosol] + Phosphate [cytosol]
   Genes: WP_009488389.1 and WP_009491439.1

32. Glycine transport via ABC system
   ATP [cytosol] + H2O [cytosol] + Glycine [periplasm] -> ADP [cytosol] + Glycine [cytosol] + H+ [cytosol] + Phosphate [cytosol]
   Genes: WP_009492611.1 and WP_009763540.1 and WP_040639250.1 and WP_052600666.1

33. Glycine betaine transport via ABC system
   ATP [cytosol] + H2O [cytosol] + Glycine betaine [extracellular space] -> ADP [cytosol] + Glycine betaine [cytosol] + H+ [cytosol] + Phosphate [cytosol]
   Genes: WP_009493594.1 and WP_009493597.1 and WP_009493598.1 and WP_009493600.1

34. Glycine betaine transport via proton symport, reversible
   Glycine betaine [extracellular space] + H+ [extracellular space] <-> Glycine betaine [cytosol] + H+ [cytosol]

35. Sn-Glycerol 3-phosphate transport via ABC system, EC 3.6.3.20
   ATP [cytosol] + H2O [cytosol] + Glycerol 3-phosphate [extracellular space] -> ADP [cytosol] + Glycerol 3-phosphate [cytosol] + H+ [cytosol] + Phosphate [cytosol]
   Genes: (WP_009490235.1 and WP_009762988.1 and WP_009763227.1) or (WP_009763136.1 and WP_009763137.1 and WP_009763138.1 and WP_009764516.1)

36. Hexadecanoate transport via proton symport
   H+ [periplasm] + Hexadecanoate (n-C16:0) [periplasm] -> H+ [cytosol] + Hexadecanoate (n-C16:0) [cytosol]
   Genes: WP_009491518.1

37. Hexanesulfonate transport via ABC system
   ATP [cytosol] + H2O [cytosol] + Hexanesulfonate [extracellular space] -> ADP [cytosol] + H+ [cytosol] + Phosphate [cytosol] + Hexanesulfonate [cytosol]
   Genes: WP_009488450.1 and WP_009489335.1 and WP_009489339.1

38. Mercury transport
   Hg2+ [extracellular space] <-> Hg2+ [cytosol]
   Genes: WP_009494657.1

39. L-isoleucine transport via ABC system
   ATP [cytosol] + H2O [cytosol] + L-Isoleucine [extracellular space] -> ADP [cytosol] + H+ [cytosol] + L-Isoleucine [cytosol] + Phosphate [cytosol]
   Genes: WP_009491509.1 and WP_009492237.1 and WP_009494112.1 and WP_009494114.1 and WP_009764466.1

40. Isethionate transport via ABC system
   ATP [cytosol] + H2O [cytosol] + Isethionate [extracellular space] -> ADP [cytosol] + H+ [cytosol] + Phosphate [cytosol] + Isethionate [cytosol]
   Genes: WP_009488450.1 and WP_009489335.1 and WP_009489339.1

41. Potassium ABC transporter, EC 3.6.3.12
   ATP [cytosol] + H2O [cytosol] + Potassium [extracellular space] -> ADP [cytosol] + H+ [cytosol] + Potassium [cytosol] + Phosphate [cytosol]
   Genes: WP_009764673.1 and WP_009764674.1 and WP_009764675.1

42. Potassium transport via uniport (facilitated diffusion)
   Potassium [extracellular space] -> Potassium [cytosol]
   Genes: WP_009489495.1

43. Lactose transport via ABC system (import)
   ATP [cytosol] + H2O [cytosol] + Lactose [extracellular space] -> ADP [cytosol] + H+ [cytosol] + Lactose [cytosol] + Phosphate [cytosol]
   Genes: WP_009490405.1 and WP_009490406.1 and WP_009490407.1

44. Cysteate transport via ABC system
   ATP [cytosol] + H2O [cytosol] + L-Cysteate [extracellular space] -> ADP [cytosol] + H+ [cytosol] + Phosphate [cytosol] + L-Cysteate [cytosol]
   Genes: WP_009488450.1 and WP_009489335.1 and WP_009489339.1

45. L-leucine transport via ABC system
   ATP [cytosol] + H2O [cytosol] + L-Leucine [extracellular space] -> ADP [cytosol] + H+ [cytosol] + L-Leucine [cytosol] + Phosphate [cytosol]
   Genes: WP_009491509.1 and WP_009492237.1 and WP_009494112.1 and WP_009494114.1 and WP_009764466.1

46. L LACt3
   L-Lactate [cytosol] + H+ [extracellular space] -> H+ [cytosol] + L-Lactate [extracellular space]
   Genes: WP_009762783.1

47. L lysine transport out via proton antiport reversible
   L-Lysine [cytosol] + H+ [extracellular space] -> H+ [cytosol] + L-Lysine [extracellular space]
   Genes: WP_009490973.1

48. Malate HNa lactate antiporter
   L-Lactate [cytosol] + Sodium [cytosol] + 2 H+ [extracellular space] + L-Malate [extracellular space] -> 2 H+ [cytosol] + L-Malate [cytosol] + L-Lactate [extracellular space] + Sodium [extracellular space]
   Genes: WP_009489698.1

49. L malate reversible transport via proton symport
   H+ [extracellular space] + L-Malate [extracellular space] <-> H+ [cytosol] + L-Malate [cytosol]
   Genes: WP_009491184.1

50. Maltose transport via ABC system, EC 3.6.3.19
   ATP [cytosol] + H2O [cytosol] + Maltose [extracellular space] -> ADP [cytosol] + H+ [cytosol] + Maltose [cytosol] + Phosphate [cytosol]
   Genes: (WP_009490235.1 and WP_009493206.1 and WP_009763973.1) or (WP_009492153.1 and WP_009764517.1 and WP_040639199.1) or (WP_009493766.1 and WP_009762370.1 and WP_009764519.1)

51. MALTHPabc
   ATP [cytosol] + H2O [cytosol] + Maltoheptaose [extracellular space] -> ADP [cytosol] + H+ [cytosol] + Maltoheptaose [cytosol] + Phosphate [cytosol]
   Genes: WP_009492153.1 and WP_009764517.1 and WP_040639199.1

52. MAN6P transport inout via proton symport
   H+ [extracellular space] + D-Mannose 6-phosphate [extracellular space] <-> H+ [cytosol] + D-Mannose 6-phosphate [cytosol]

53. L-methionine transport via ABC system
   ATP [cytosol] + H2O [cytosol] + L-Methionine [extracellular space] -> ADP [cytosol] + H+ [cytosol] + L-Methionine [cytosol] + Phosphate [cytosol]
   Genes: WP_009763851.1 and WP_009763852.1 and WP_040639707.1

54. Magnesium transport via ABC system, EC 3.6.3.2
   ATP [cytosol] + H2O [cytosol] + Magnesium [extracellular space] -> ADP [cytosol] + H+ [cytosol] + Magnesium [cytosol] + Phosphate [cytosol]
   Genes: WP_009764835.1

55. Magnesium transport in/out via permease (no H+)
   Magnesium [extracellular space] -> Magnesium [cytosol]
   Genes: WP_009492273.1

56. Manganese transport in via proton symport
   H+ [extracellular space] + Mn2+ [extracellular space] -> H+ [cytosol] + Mn2+ [cytosol]
   Genes: WP_009488867.1 or WP_009492647.1

57. Methanesulfonate transport via ABC system
   ATP [cytosol] + H2O [cytosol] + Methanesulfonate [extracellular space] -> ADP [cytosol] + H+ [cytosol] + Methanesulfonate [cytosol] + Phosphate [cytosol]
   Genes: WP_009488450.1 and WP_009489335.1 and WP_009489339.1

58. O-antigen unit (O5) translocase
   H+ [periplasm] + Undecaprenyl diphosphate galactose-rhamnose-mannose-abequose-acetyl [cytosol] -> H+ [cytosol] + Undecaprenyl diphosphate galactose-rhamnose-mannose-abequose-acetyl [periplasm]

59. O-antigen unit (O5) translocase
   Undecaprenyl diphosphate galactose-rhamnose-mannose-abequose-acetyl [periplasm] -> Undecaprenyl diphosphate galactose-rhamnose-mannose-abequose-acetyl [extracellular space]

60. Phosphate transport via ABC system, EC 3.6.3.27
   ATP [cytosol] + H2O [cytosol] + Phosphate [extracellular space] -> ADP [cytosol] + H+ [cytosol] + 2 Phosphate [cytosol]
   Genes: WP_009763518.1 and WP_009763519.1 and WP_009763520.1 and WP_009763521.1

61. Phosphate transport in/out via three Na+ symporter
   3 Sodium [extracellular space] + Phosphate [extracellular space] -> 3 Sodium [cytosol] + Phosphate [cytosol]
   Genes: WP_009491622.1

62. Putrescine transport via ABC system, EC 3.6.3.31
   ATP [cytosol] + H2O [cytosol] + Putrescine [extracellular space] -> ADP [cytosol] + H+ [cytosol] + Phosphate [cytosol] + Putrescine [cytosol]
   Genes: (WP_009490755.1 and WP_009764391.1 and WP_009764392.1 and WP_009764393.1) or (WP_009491593.1 and WP_009762477.1 and WP_009763487.1 and WP_040639022.1) or (WP_009491593.1 and WP_009763485.1 and WP_009763487.1 and WP_040639022.1)

63. Agmatine/putrescine antiporter (periplasm)
   Putrescine [cytosol] + Agmatine [periplasm] <-> Agmatine [cytosol] + Putrescine [periplasm]

64. D-ribose transport via ABC system, EC 3.6.3.17
   ATP [cytosol] + H2O [cytosol] + D-Ribose [extracellular space] -> ADP [cytosol] + H+ [cytosol] + Phosphate [cytosol] + D-Ribose [cytosol]
   Genes: (WP_009492153.1 and WP_009764517.1 and WP_040639199.1) or (WP_009763802.1 and WP_009763803.1 and WP_009763804.1 and WP_052600649.1)

65. L-rhamnose transport (ATP-dependent)
   ATP [cytosol] + H2O [cytosol] + L-Rhamnose [extracellular space] -> ADP [cytosol] + H+ [cytosol] + Phosphate [cytosol] + L-Rhamnose [cytosol]
   Genes: WP_009489429.1 and WP_009491274.1 and WP_009491275.1 and WP_009492534.1 and WP_009494019.1

66. SKMt2
   H+ [extracellular space] + Shikimate [extracellular space] <-> H+ [cytosol] + Shikimate [cytosol]
   Genes: WP_009763932.1

67. Spermidine transport via ABC system, EC 3.6.3.31
   ATP [cytosol] + H2O [cytosol] + Spermidine [extracellular space] -> ADP [cytosol] + H+ [cytosol] + Phosphate [cytosol] + Spermidine [cytosol]
   Genes: (WP_009491593.1 and WP_009762477.1 and WP_009763487.1 and WP_040639022.1) or (WP_009491593.1 and WP_009763485.1 and WP_009763487.1 and WP_040639022.1)

68. Sulfur diffusion
   Sulfur [extracellular space] <-> Sulfur [cytosol]
   Genes: none (spontaneous)

69. Sulfoacetate transport via ABC system
   ATP [cytosol] + H2O [cytosol] + Sulfoacetate [extracellular space] -> ADP [cytosol] + H+ [cytosol] + Phosphate [cytosol] + Sulfoacetate [cytosol]
   Genes: WP_009488450.1 and WP_009489335.1 and WP_009489339.1

70. Sulfate transport via ABC system, EC 3.6.3.25
   ATP [cytosol] + H2O [cytosol] + Sulfate [extracellular space] -> ADP [cytosol] + H+ [cytosol] + Phosphate [cytosol] + Sulfate [cytosol]
   Genes: WP_009490870.1

71. Taurine transport via ABC system, EC 3.6.3.36
   ATP [cytosol] + H2O [cytosol] + Taurine [extracellular space] -> ADP [cytosol] + H+ [cytosol] + Phosphate [cytosol] + Taurine [cytosol]
   Genes: WP_009488450.1 and WP_009489335.1 and WP_009489339.1

72. Thiamine transport via ABC system
   ATP [cytosol] + H2O [cytosol] + Thiamin [extracellular space] -> ADP [cytosol] + H+ [cytosol] + Phosphate [cytosol] + Thiamin [cytosol]
   Genes: WP_009493194.1 and WP_009493196.1 and WP_009493198.1

73. Trehalose  transport via ABC system
   ATP [cytosol] + H2O [cytosol] + Trehalose [extracellular space] -> ADP [cytosol] + H+ [cytosol] + Phosphate [cytosol] + Trehalose [cytosol]
   Genes: WP_009492153.1 and WP_009764517.1 and WP_040639199.1

74. Thiosulfate transport via ABC system, EC 3.6.3.25
   ATP [cytosol] + H2O [cytosol] + Thiosulfate [extracellular space] -> ADP [cytosol] + H+ [cytosol] + Phosphate [cytosol] + Thiosulfate [cytosol]
   Genes: WP_009490870.1

75. Uracil transport in via proton symport
   H+ [extracellular space] + Uracil [extracellular space] -> H+ [cytosol] + Uracil [cytosol]
   Genes: WP_009494039.1

76. L-valine transport via ABC system
   ATP [cytosol] + H2O [cytosol] + L-Valine [extracellular space] -> ADP [cytosol] + H+ [cytosol] + Phosphate [cytosol] + L-Valine [cytosol]
   Genes: WP_009491509.1 and WP_009492237.1 and WP_009494112.1 and WP_009494114.1 and WP_009764466.1

77. Xylotriose ABC transport
   ATP [cytosol] + H2O [cytosol] + Xylotriose [extracellular space] -> ADP [cytosol] + H+ [cytosol] + Phosphate [cytosol] + Xylotriose [cytosol]
   Genes: WP_009764456.1 and WP_009764457.1 and WP_009764458.1 and WP_009764459.1 and WP_009764460.1

78. D-xylose transport via ABC system
   ATP [cytosol] + H2O [cytosol] + D-Xylose [extracellular space] -> ADP [cytosol] + H+ [cytosol] + Phosphate [cytosol] + D-Xylose [cytosol]
   Genes: (WP_009492153.1 and WP_009764517.1 and WP_040639199.1) or (WP_009763000.1 and WP_009763807.1 and WP_009763808.1) or (WP_009491274.1 and WP_009491275.1 and WP_009492534.1 and WP_009492536.1 and WP_009494019.1) or (WP_009764456.1 and WP_009764457.1 and WP_009764458.1 and WP_009764459.1 and WP_009764460.1)

79. Xylobiose ABC transport
   ATP [cytosol] + H2O [cytosol] + Xylobiose [extracellular space] -> ADP [cytosol] + H+ [cytosol] + Phosphate [cytosol] + Xylobiose [cytosol]
   Genes: WP_009764456.1 and WP_009764457.1 and WP_009764458.1 and WP_009764459.1 and WP_009764460.1

80. D-xylose transport in via proton symport
   H+ [extracellular space] + D-Xylose [extracellular space] -> H+ [cytosol] + D-Xylose [cytosol]
   Genes: WP_009763104.1

81. Citrate transport in via Zn complex
   Citrate [extracellular space] + H+ [extracellular space] + Zinc [extracellular space] -> Citrate [cytosol] + H+ [cytosol] + Zinc [cytosol]

82. Zinc transport out via antiport
   Zinc [cytosol] + H+ [extracellular space] + Potassium [extracellular space] -> H+ [cytosol] + Potassium [cytosol] + Zinc [extracellular space]
   Genes: WP_009493618.1

Subsystem: Transport